Organism: Anser brachyrhynchus. Proteins placed by automatic annotation (unreviewed entries).

Sub-pathway: (S)-allantoin from urate
Step 1 of 3: factor independent urate hydroxylase (EC 1.7.3.3). Genes: ENSABRG00000018473.1 (A0A8B9CKV1)
  urate + O2 + H2O = 5-hydroxyisourate + H2O2 [RHEA:21368]

Pathway: urate degradation (purine metabolism) in Anser brachyrhynchus.
